Organism: Olea europaea

Inferred computationally, by protein orthology, from the curated rice pathway; names of forms and residue numbers follow that pathway's proteins.

Steps (the source gives no order):

Step 1. Conversion of L-Glu to L-Asp
L-Glu + OA → L-Asp + 2OG
Compartment: plastid stroma
Enzyme or catalyst: aspartate aminotransferase, L-aspartate:2-oxoglutarate transaminase activity (EC 2.6.1.1)
Where:
  L-Glu = L-glutamate(1-)
  OA = oxaloacetate(2-)
  L-Asp = L-aspartate(1-)
  2OG = 2-oxoglutarate(2-)
  aspartate aminotransferase = any of Homologues of aspartate aminotransferase, Homologues of aspartate transaminase, OE9A000461, Homologues of Aminotransferase
  Homologues of aspartate aminotransferase = any of OE9A043885, OE9A036361
  Homologues of aspartate transaminase = any of OE9A106291, OE9A096139
  Homologues of Aminotransferase = any of OE9A105406, OE9A070230, OE9A080609
Follows, from another pathway: Asparaginase

Step 2. Formation of L-Asn catalyzed by asparagine synthase
L-Gln + L-Asp + ATP + H2O → PPi + L-Glu + L-Asn + AMP
Compartment: cytosol
Enzyme or catalyst: Homologues of asparagine synthetase, asparagine synthase (glutamine-hydrolyzing) activity (EC 6.3.5.4)
Where:
  L-Gln = L-glutamine zwitterion
  L-Asn = L-asparagine zwitterion
  Homologues of asparagine synthetase = any of OE9A083103, OE9A109437
Follows, from another pathway: Aspartate aminotransferase

Step 3. Formation of L-Asn catalyzed by aspartate-ammonia ligase
L-Asp + NH3 + ATP → PPi + L-Asn + AMP
Compartment: cytosol
Enzyme or catalyst: Homologues of asparagine synthetase, aspartate-ammonia ligase activity (EC 6.3.1.1)

Participating genes (10): OE9A000461, OE9A036361, OE9A043885, OE9A070230, OE9A080609, OE9A083103, OE9A096139, OE9A105406, OE9A106291, OE9A109437

Name of the pathway: Asparagine biosynthesis
Plant Reactome R-OEU-1119553; GO: obsolete L-asparagine biosynthetic process from oxaloacetate (GO:0019266)

Parent pathway: Amino acid biosynthesis